MapMan bin: Vesicle trafficking > ER export trafficking > Coat protein II (COPII) coatomer machinery > coat protein complex
Species: Pisum sativum
Database: MapMan bin assignment (PLAZA 5.0)
Identifier: 22.1.1.1
Parent bin: Vesicle trafficking > ER export trafficking > Coat protein II (COPII) coatomer machinery
Child terms with annotated genes: Vesicle trafficking > ER export trafficking > Coat protein II (COPII) coatomer machinery > coat protein complex > scaffolding component Sec13 (2); Vesicle trafficking > ER export trafficking > Coat protein II (COPII) coatomer machinery > coat protein complex > scaffolding component Sec31 (6); Vesicle trafficking > ER export trafficking > Coat protein II (COPII) coatomer machinery > coat protein complex > Sec23/24 cargo adaptor subcomplex (7)

Vesicle trafficking > ER export trafficking > Coat protein II (COPII) coatomer machinery > coat protein complex > scaffolding component Sec13 (2):
Psat2g012760, Psat5g278560

Vesicle trafficking > ER export trafficking > Coat protein II (COPII) coatomer machinery > coat protein complex > scaffolding component Sec31 (6):
Psat7g222680, Psat5g216200, Psat7g158440, Psat3g152440, Psat6g024720, Psat7g013920

Vesicle trafficking > ER export trafficking > Coat protein II (COPII) coatomer machinery > coat protein complex > Sec23/24 cargo adaptor subcomplex (7):
- Psat5g097160
- Psat5g246680
- Psat4g206920
- Psat7g216440
- Psat5g102120
- Psat0s3087g0080
- Psat6g231520
